Phosphonate and phosphinate metabolism - Bradyrhizobium xenonodulans
KEGG pathway bxn00440
Organism: Bradyrhizobium xenonodulans (Prokaryotes > Bacteria > Alphaproteobacteria > Bradyrhizobium)
Derived from the reference map by orthology, which does not show that the pathway is active here.
Only part of this genome's gene assignments is listed here.
Class: Metabolism > Metabolism of other amino acids

Reactions
- Phosphoenolpyruvate <=> 3-Phosphonopyruvate (R00661, EC 5.4.2.9). Catalysed by phosphoenolpyruvate phosphomutase: aepX (I3J27_33275).
- Methylphosphonate => alpha-D-Ribose 1-methylphosphonate 5-triphosphate. ATP + Methylphosphonate <=> alpha-D-Ribose 1-methylphosphonate 5-triphosphate + Adenine (R10185, EC 2.7.8.37). Catalysed by alpha-D-ribose 1-methylphosphonate 5-triphosphate synthase subunit PhnL: phnL (I3J27_36610); alpha-D-ribose 1-methylphosphonate 5-triphosphate synthase subunit PhnH: phnH (I3J27_36630); alpha-D-ribose 1-methylphosphonate 5-triphosphate synthase subunit PhnG: phnG (I3J27_36635).
- alpha-D-Ribose 1,2-cyclic phosphate 5-phosphate => D-Ribose 1,5-bisphosphate. alpha-D-Ribose 1,2-cyclic phosphate 5-phosphate + H2O <=> D-Ribose 1,5-bisphosphate (R10205, EC 3.1.4.55). Catalysed by phosphoribosyl 1,2-cyclic phosphate phosphodiesterase: I3J27_19055.
